# Rhizobium sp. CCGE532

Carbohydrate-active enzymes of this genome, by CAZy family (locus or protein name [GenBank protein]).
Taxonomy ID: 2364272
Lineage: cellular organisms; Bacteria; Pseudomonadati; Pseudomonadota; Alphaproteobacteria; Hyphomicrobiales; Rhizobiaceae; Rhizobium/Agrobacterium group; Rhizobium; unclassified Rhizobium
Glycoside Hydrolases (GH) in 57 proteins; GlycosylTransferases (GT) in 79 proteins; Carbohydrate Esterases (CE) in 7 proteins; Carbohydrate-Binding Modules (CBM) in 6 proteins

GH1
  CCGE532_15570 [AYG73759.1]
GH2
  CCGE532_10330 [AYG72823.1]
  CCGE532_19180 [AYG74760.1]
  CCGE532_18220 [AYG74226.1]
  CCGE532_19765 [AYG74865.1]
GH3
  CCGE532_08425 [AYG74541.1]
  CCGE532_21645 [AYG75179.1]
  CCGE532_28720 [AYG76508.1]
  CCGE532_32190 [AYG77149.1]
GH4
  CCGE532_19145 [AYG74753.1]
  CCGE532_19170 [AYG74758.1]
  CCGE532_27720 [AYG76342.1]
GH5
  CCGE532_01800 [AYG71350.1]
  CCGE532_23390 [AYG75478.1]
GH8
  CCGE532_21410 [AYG75139.1]
GH10
  CCGE532_28925 [AYG76541.1]
GH13
  CCGE532_12995 [AYG73293.1]
  CCGE532_03945 [AYG71718.1]
GH16
  CCGE532_20565 [AYG74996.1]
  CCGE532_28855 [AYG76530.1]
  CCGE532_27410 [AYG76627.1]
  CCGE532_19255 [AYG75902.1]
GH19
  CCGE532_12020 [AYG73124.1]
GH20
  CCGE532_01875 [AYG71362.1]
  CCGE532_23060 [AYG75421.1]
GH23
  CCGE532_06255 [AYG72121.1]
  CCGE532_11715 [AYG73069.1]
  CCGE532_11740 [AYG73074.1]
  CCGE532_20740 [AYG75029.1]
  CCGE532_31975 [AYG77112.1]
  CCGE532_31995 [AYG77116.1]
GH25
  CCGE532_11760 [AYG73078.1]
  CCGE532_07500 [AYG72339.1]
  CCGE532_04835 [AYG71873.1]
GH26
  CCGE532_26860 [AYG76194.1]
GH29
  CCGE532_24335 [AYG75643.1]
GH38
  CCGE532_27530 [AYG76308.1]
GH42
  CCGE532_20160 [AYG74930.1]
GH43+CBM91
  CCGE532_10310 [AYG72820.1]
GH73
  CCGE532_24585 [AYG75687.1]
GH94
  CCGE532_19760 [AYG74864.1]
GH102
  CCGE532_00045 [AYG71045.1]
GH103
  CCGE532_11765 [AYG73079.1]
  CCGE532_15170 [AYG73690.1]
  CCGE532_00865 [AYG71186.1]
  CCGE532_18945 [AYG74351.1]
GH106
  CCGE532_28680 [AYG76500.1]
GH127
  CCGE532_20760 [AYG75032.1]
GH144
  CCGE532_17780 [AYG74149.1]
GH154
  CCGE532_18160 [AYG74215.1]
GH172
  CCGE532_27800 [AYG76353.1]
GHnc
  CCGE532_03835 [AYG74442.1]
  CCGE532_18170 [AYG74217.1]
GT1
  CCGE532_25205 [AYG76028.1]
  CCGE532_25215 [AYG75788.1]
  CCGE532_29755 [AYG76730.1]
GT2
  CCGE532_02070 [AYG71394.1]
  CCGE532_18670 [AYG74304.1]
  CCGE532_06115 [AYG74497.1]
  CCGE532_19270 [AYG74775.1]
  CCGE532_18640 [AYG74298.1]
  CCGE532_18675 [AYG74305.1]
  CCGE532_05295 [AYG71955.1]
  CCGE532_19265 [AYG74774.1]
  CCGE532_21385 [AYG75136.1]
  CCGE532_18645 [AYG74299.1]
  CCGE532_19275 [AYG74776.1]
  CCGE532_21420 (BcsA) [AYG75141.1]
  CCGE532_19245 [AYG74772.1]
  CCGE532_17820 [AYG74154.1]
  CCGE532_21380 [AYG75135.1]
  CCGE532_23395 [AYG75479.1]
  CCGE532_25955 [AYG76059.1]
  CCGE532_26875 [AYG76197.1]
  CCGE532_28920 [AYG76655.1]
  CCGE532_28915 [AYG76540.1]
  CCGE532_28480 [AYG76466.1]
  CCGE532_28895 [AYG76536.1]
  CCGE532_26165 [AYG76091.1]
  CCGE532_19235 [AYG75901.1]
  CCGE532_31020 (NodC) [AYG76919.1]
GT2+GT2
  CCGE532_07285 [AYG72304.1]
GT4
  CCGE532_07120 [AYG72275.1]
  CCGE532_11500 [AYG74608.1]
  CCGE532_22270 [AYG75289.1]
  CCGE532_22195 [AYG75276.1]
  CCGE532_17815 [AYG74153.1]
  CCGE532_18660 [AYG74302.1]
  CCGE532_12405 [AYG74620.1]
  CCGE532_07105 [AYG72272.1]
  CCGE532_13030 [AYG73299.1]
  CCGE532_18625 [AYG74297.1]
  CCGE532_22235 [AYG75282.1]
  CCGE532_27355 [AYG76277.1]
  CCGE532_27340 [AYG76274.1]
  CCGE532_25210 [AYG75787.1]
  CCGE532_25265 [AYG75797.1]
  CCGE532_27815 [AYG76356.1]
GT5
  CCGE532_15315 (GlgA) [AYG73715.1]
GT8
  CCGE532_14550 [AYG74662.1]
GT19
  CCGE532_08830 [AYG72562.1]
GT20
  CCGE532_02535 (OtsA) [AYG71472.1]
GT25
  CCGE532_14465 [AYG73559.1]
  CCGE532_01815 [AYG74398.1]
  CCGE532_15075 [AYG73672.1]
  CCGE532_25945 [AYG76057.1]
GT26
  CCGE532_03910 [AYG74444.1]
  CCGE532_28870 [AYG76533.1]
GT28
  CCGE532_11655 (MurG) [AYG73059.1]
GT30
  CCGE532_04510 [AYG71815.1]
GT35
  CCGE532_15300 [AYG73712.1]
GT41
  CCGE532_03780 [AYG74441.1]
  CCGE532_25970 [AYG76599.1]
GT51
  CCGE532_18430 [AYG74263.1]
  CCGE532_05930 [AYG72067.1]
  CCGE532_02020 (PbpC) [AYG71385.1]
  CCGE532_01010 [AYG71211.1]
  CCGE532_07715 [AYG72376.1]
GT73
  CCGE532_12415 [AYG73194.1]
GT83
  CCGE532_27890 [AYG76369.1]
GT84+GH189+GH94
  CCGE532_18520 [AYG74279.1]
GT99
  CCGE532_21390 [AYG75137.1]
GT102
  CCGE532_10980 [AYG72944.1]
GT107
  CCGE532_11305 [AYG72997.1]
GT107+GT107
  CCGE532_22230 [AYG75281.1]
GT119
  CCGE532_11660 (FtsW) [AYG73060.1]
GT121
  CCGE532_18615 [AYG74296.1]
  CCGE532_26215 [AYG76101.1]
GTnc
  CCGE532_03245 [AYG71597.1]
  CCGE532_12410 [AYG74621.1]
  CCGE532_04645 [AYG71839.1]
  CCGE532_27350 [AYG76276.1]
CE2
  CCGE532_18465 (fragment) [AYG74269.1]
CE4
  CCGE532_06690 [AYG72198.1]
  CCGE532_23855 (PuuE) [AYG75552.1]
  CCGE532_13205 (PuuE) [AYG73331.1]
  CCGE532_31025 (NodB) [AYG76920.1]
CE9
  CCGE532_18300 (NagA) [AYG74241.1]
CE11
  CCGE532_11610 [AYG73050.1]
CBM48+GH13
  CCGE532_15305 (GlgB) [AYG73713.1]
  CCGE532_15325 (GlgX) [AYG73717.1]
CBM50
  CCGE532_06430 [AYG74503.1]
  CCGE532_15130 [AYG73682.1]
CBM50+CBM50
  CCGE532_08475 [AYG72507.1]